# Lipoic acid metabolism - Bacteroides zhangwenhongii
KEGG pathway bza00785
Organism: Bacteroides zhangwenhongii (Prokaryotes > Bacteria > Bacteroidota > Bacteroides)
Projected from a reference pathway through KEGG orthologs, so not all of it need apply to this organism.
Only part of this genome's gene assignments is listed here.
Class: Metabolism > Metabolism of cofactors and vitamins

Lipoic acid biosynthesis, plants and bacteria, octanoyl-ACP => dihydrolipoyl-E2/H (module M00881, complete in this genome)
Step 1: Octanoyl-[acp] => [Lipoyl-carrier protein E2]-N6-octanoyl-L-lysine. Octanoyl-[acp] + Lipoyl-carrier protein E2 <=> [Lipoyl-carrier protein E2]-N6-octanoyl-L-lysine + Acyl-carrier protein (R12427, EC 2.3.1.181). Catalysed by lipoyl(octanoyl) transferase: lipB (ACNOHN_18255).
Step 2: [Lipoyl-carrier protein E2]-N6-octanoyl-L-lysine => Enzyme N6-(dihydrolipoyl)lysine. [Lipoyl-carrier protein E2]-N6-octanoyl-L-lysine + [Fe-S] cluster scaffold protein carrying a [4Fe-4S]2+ cluster + 2 S-Adenosyl-L-methionine + 2 Reduced [2Fe-2S] ferredoxin + 8 H+ <=> Enzyme N6-(dihydrolipoyl)lysine + [Fe-S] cluster scaffold protein + 2 Hydrogen sulfide + 4 Fe2+ + 2 L-Methionine + 2 5'-Deoxyadenosine + 2 Oxidized [2Fe-2S] ferredoxin (R12423, EC 2.8.1.8). Catalysed by lipoyl synthase: lipA (ACNOHN_09555).
Step 3: From the substrate of step 1: Octanoyl-[acp] => [Glycine cleavage system H]-N6-octanoyl-L-lysine. Octanoyl-[acp] + Glycine cleavage system H <=> [Glycine cleavage system H]-N6-octanoyl-L-lysine + Acyl-carrier protein (R12428, EC 2.3.1.181). Catalysed by lipoyl(octanoyl) transferase: lipB.
Step 4: [Glycine cleavage system H]-N6-octanoyl-L-lysine => Dihydrolipoylprotein. [Glycine cleavage system H]-N6-octanoyl-L-lysine + [Fe-S] cluster scaffold protein carrying a [4Fe-4S]2+ cluster + 2 S-Adenosyl-L-methionine + 2 Reduced [2Fe-2S] ferredoxin + 8 H+ <=> Dihydrolipoylprotein + [Fe-S] cluster scaffold protein + 2 Hydrogen sulfide + 4 Fe2+ + 2 L-Methionine + 2 5'-Deoxyadenosine + 2 Oxidized [2Fe-2S] ferredoxin (R12424, EC 2.8.1.8). Catalysed by lipoyl synthase: lipA.

Glycine cleavage system (module M00621, partly present)
Step 1: Glycine + Lipoylprotein => [Protein]-S8-aminomethyldihydrolipoyllysine + CO2. Reaction R03425.
Step 2: [Protein]-S8-aminomethyldihydrolipoyllysine + Tetrahydrofolate <=> Dihydrolipoylprotein + 5,10-Methylenetetrahydrofolate + Ammonia (R04125, EC 2.1.2.10). Catalysed by glycine cleavage system T protein (aminomethyltransferase): gcvT (ACNOHN_21400).
Step 3: Dihydrolipoylprotein <=> Lipoylprotein. Dihydrolipoylprotein + NAD+ <=> Lipoylprotein + NADH + H+ (R03815, EC 1.8.1.4). Catalysed by dihydrolipoyl dehydrogenase: lpdA (ACNOHN_04365), lpdA (ACNOHN_20915).
Step 4: From the substrate of step 2: Glycine + Tetrahydrofolate => Ammonia + 5,10-Methylenetetrahydrofolate. Glycine + Tetrahydrofolate + NAD+ <=> 5,10-Methylenetetrahydrofolate + Ammonia + CO2 + NADH + H+ (R01221, EC 1.4.1.27). Catalysed by dihydrolipoyl dehydrogenase: lpdA; glycine cleavage system T protein (aminomethyltransferase): gcvT; glycine cleavage system H protein: gcvH (ACNOHN_07665).

Further reactions
Enzyme N6-(dihydrolipoyl)lysine <=> Enzyme N6-(lipoyl)lysine. Enzyme N6-(dihydrolipoyl)lysine + NAD+ <=> Enzyme N6-(lipoyl)lysine + NADH + H+ (R07618, EC 1.8.1.4). Catalysed by dihydrolipoyl dehydrogenase: lpdA.

Modules complete in this genome
Pyruvate oxidation, pyruvate => acetyl-CoA (M00307)
Lipoic acid biosynthesis, plants and bacteria, octanoyl-ACP => dihydrolipoyl-E2/H (M00881)
